A KEGG organism pathway
Organism: Phycicoccus endophyticus (Prokaryotes > Bacteria > Actinomycetota > Phycicoccus)
Derived from the reference map by orthology, which does not show that the pathway is active here.

## Reaction sequence 1
1) L-Aspartate => 4-Phospho-L-aspartate. ATP + L-Aspartate <=> ADP + 4-Phospho-L-aspartate (R00480, EC 2.7.2.4). Catalysed by aspartate kinase: H9L10_11840.
2) 4-Phospho-L-aspartate => L-Aspartate 4-semialdehyde. L-Aspartate 4-semialdehyde + Orthophosphate + NADP+ <=> 4-Phospho-L-aspartate + NADPH + H+ (R02291, EC 1.2.1.11). Catalysed by aspartate-semialdehyde dehydrogenase: H9L10_04410, H9L10_11835.
3) L-Aspartate 4-semialdehyde <=> L-Homoserine. L-Homoserine + NAD+ <=> L-Aspartate 4-semialdehyde + NADH + H+ (R01773, EC 1.1.1.3). Catalysed by homoserine dehydrogenase: H9L10_08815. Alternatively: L-Homoserine + NADP+ <=> L-Aspartate 4-semialdehyde + NADPH + H+ (R01775, EC 1.1.1.3). Catalysed by homoserine dehydrogenase: H9L10_08815.
4) L-Homoserine => O-Phospho-L-homoserine. ATP + L-Homoserine <=> ADP + O-Phospho-L-homoserine (R01771, EC 2.7.1.39). Catalysed by homoserine kinase: H9L10_08805.
5) O-Phospho-L-homoserine => L-Threonine. O-Phospho-L-homoserine + H2O <=> L-Threonine + Orthophosphate (R01466, EC 4.2.3.1). Catalysed by threonine synthase: H9L10_08810.

## Reaction sequence 2
1) 3-Phospho-D-glycerate <=> 3-Phosphonooxypyruvate. 3-Phospho-D-glycerate + NAD+ <=> 3-Phosphonooxypyruvate + NADH + H+ (R01513, EC 1.1.1.95). Catalysed by D-3-phosphoglycerate dehydrogenase / 2-oxoglutarate reductase: H9L10_08385.
2) 3-Phosphonooxypyruvate <=> O-Phospho-L-serine. O-Phospho-L-serine + 2-Oxoglutarate <=> 3-Phosphonooxypyruvate + L-Glutamate (R04173, EC 2.6.1.52). Catalysed by phosphoserine aminotransferase: H9L10_00835.
3) O-Phospho-L-serine => L-Serine. O-Phospho-L-serine + H2O <=> L-Serine + Orthophosphate (R00582, EC 3.1.3.3). Catalysed by phosphoserine phosphatase: serB (H9L10_05685).

## Reaction sequence 3
1) Glycine + Lipoylprotein <=> [Protein]-S8-aminomethyldihydrolipoyllysine + CO2 (R03425, EC 1.4.4.2). Catalysed by glycine cleavage system P protein (glycine dehydrogenase): gcvP (H9L10_06120).
2) [Protein]-S8-aminomethyldihydrolipoyllysine + Tetrahydrofolate <=> Dihydrolipoylprotein + 5,10-Methylenetetrahydrofolate + Ammonia (R04125, EC 2.1.2.10). Catalysed by glycine cleavage system T protein (aminomethyltransferase): gcvT (H9L10_07035).
3) Dihydrolipoylprotein => Lipoylprotein. Dihydrolipoylprotein + NAD+ <=> Lipoylprotein + NADH + H+ (R03815, EC 1.8.1.4). Catalysed by dihydrolipoyl dehydrogenase: lpdA (H9L10_07055).
4) From the substrate of step 2: Glycine + Tetrahydrofolate => Ammonia + 5,10-Methylenetetrahydrofolate. Glycine + Tetrahydrofolate + NAD+ <=> 5,10-Methylenetetrahydrofolate + Ammonia + CO2 + NADH + H+ (R01221, EC 1.4.1.27). Catalysed by glycine cleavage system P protein (glycine dehydrogenase): gcvP; dihydrolipoyl dehydrogenase: lpdA; glycine cleavage system T protein (aminomethyltransferase): gcvT; glycine cleavage system H protein: gcvH (H9L10_06145).

## Further reactions
Glycine <=> L-Serine. 5,10-Methylenetetrahydrofolate + Glycine + H2O <=> Tetrahydrofolate + L-Serine (R00945, EC 2.1.2.1). Catalysed by glycine hydroxymethyltransferase: H9L10_08765.
L-Serine => Pyruvate. L-Serine <=> Pyruvate + Ammonia (R00220, EC 4.3.1.17). Catalysed by L-serine dehydratase: H9L10_09390.
L-Serine + L-Homocysteine => L-Cystathionine. L-Serine + L-Homocysteine <=> L-Cystathionine + H2O (R01290, EC 4.2.1.22). Catalysed by cystathionine beta-synthase: H9L10_01540.
Betaine aldehyde => Betaine. Betaine aldehyde + NAD+ + H2O <=> Betaine + NADH + 2 H+ (R02565, EC 1.2.1.8). Catalysed by betaine-aldehyde dehydrogenase: H9L10_09405, H9L10_12820.
Betaine aldehyde => Betaine. Betaine aldehyde + NADP+ + H2O <=> Betaine + NADPH + 2 H+ (R02566, EC 1.2.1.8). Catalysed by betaine-aldehyde dehydrogenase: H9L10_09405, H9L10_12820.
L-Threonine <=> Glycine. L-Threonine <=> Glycine + Acetaldehyde (R00751, EC 4.1.2.48). Catalysed by threonine aldolase: H9L10_12310.
Glycine <=> L-2-Amino-3-oxobutanoic acid. Acetyl-CoA + Glycine <=> CoA + L-2-Amino-3-oxobutanoic acid (R00371, EC 2.3.1.29). Catalysed by glycine C-acetyltransferase: H9L10_11390.
Glycine <=> L-Allothreonine. L-Allothreonine <=> Glycine + Acetaldehyde (R06171, EC 4.1.2.48). Catalysed by threonine aldolase: H9L10_12310.
L-Threonine => L-2-Amino-3-oxobutanoic acid. L-Threonine + NAD+ <=> L-2-Amino-3-oxobutanoic acid + NADH + H+ (R01465, EC 1.1.1.103). Catalysed by threonine 3-dehydrogenase: tdh (H9L10_11395).
L-Serine => L-Cysteine. L-Serine + Hydrogen sulfide <=> L-Cysteine + H2O (R00891, EC 4.2.1.22). Catalysed by cystathionine beta-synthase: H9L10_01540.
L-Serine => L-Tryptophan. L-Serine + Indoleglycerol phosphate <=> L-Tryptophan + D-Glyceraldehyde 3-phosphate + H2O (R02722, EC 4.2.1.20). Catalysed by tryptophan synthase alpha chain: H9L10_05385; tryptophan synthase beta chain: trpB (H9L10_05380).
D-Glycerate => 2-Phospho-D-glycerate. D-Glycerate + ATP <=> 2-Phospho-D-glycerate + ADP (R08572, EC 2.7.1.165). Catalysed by glycerate 2-kinase: H9L10_07000, H9L10_13875.

The pathway described above: Glycine, serine and threonine metabolism - Phycicoccus endophyticus
KEGG pathway pei00260
Class: Metabolism > Amino acid metabolism

## Modules complete in this genome
Serine biosynthesis, glycerate-3P => serine (M00020)
Threonine biosynthesis, aspartate => homoserine => threonine (M00018)
Glycine cleavage system (M00621)
